# Polyketide sugar unit biosynthesis - Alkalicoccobacillus gibsonii
KEGG pathway bgi00523
Organism: Alkalicoccobacillus gibsonii (Prokaryotes > Bacteria > Bacilli > Alkalicoccobacillus)
Derived from the reference map by orthology, which does not show that the pathway is active here.
Class: Metabolism > Metabolism of terpenoids and polyketides

dTDP-L-Rha biosynthesis, Glc-1P => dTDP-L-Rha (module M00793, complete in this genome)
Step 1: D-Glucose 1-phosphate => dTDP-glucose. dTTP + D-Glucose 1-phosphate <=> Diphosphate + dTDP-glucose (R02328, EC 2.7.7.24). Catalysed by glucose-1-phosphate thymidylyltransferase: BGM20_13180.
Step 2: dTDP-glucose => dTDP-4-oxo-6-deoxy-D-glucose. dTDP-glucose <=> dTDP-4-oxo-6-deoxy-D-glucose + H2O (R06513, EC 4.2.1.46). Catalysed by dTDP-glucose 4,6-dehydratase: BGM20_13175.
Step 3: dTDP-4-oxo-6-deoxy-D-glucose <=> dTDP-4-dehydro-beta-L-rhamnose (R06514, EC 5.1.3.13). Catalysed by dTDP-4-dehydrorhamnose 3,5-epimerase: BGM20_13165.
Step 4: dTDP-4-dehydro-beta-L-rhamnose => dTDP-L-rhamnose. dTDP-L-rhamnose + NADP+ <=> dTDP-4-dehydro-beta-L-rhamnose + NADPH + H+ (R02777, EC 1.1.1.133). Catalysed by dTDP-4-dehydrorhamnose reductase: BGM20_13170.

Modules complete in this genome
* dTDP-L-Rha biosynthesis, Glc-1P => dTDP-L-Rha (M00793)
